# Streptomycin biosynthesis - Capnocytophaga ochracea
KEGG pathway coc00521
Organism: Capnocytophaga ochracea (Prokaryotes > Bacteria > Bacteroidota > Capnocytophaga)
Genes are placed on KEGG's reference pathway by orthology. The organism may not use every step.
Only part of this genome's gene assignments is listed here.
Class: Metabolism > Biosynthesis of other secondary metabolites

Streptomycin is an aminocyclitol-aminoglycoside antibiotic produced by Streptomyces griseus. Streptomycin consists of aminocyclitol (streptidine), 6-deoxyhexose (streptose), and N-methyl-L-glucosamine moieties, which are formed by independent biosynthetic pathways. All of the moieties are derived from D-glucose. The streptidine moiety is synthesized via myo-inositol, which is then oxidized at C-1 and transaminated to give scyllo-inosamine. After phosphorylation, the compound is transamidinated by arginine. The same procedure is repeated at the C-3 position. The streptose moiety is made from D-glucose via a dTDP-glucose pathway. The exact biosynthetic route for the N-methyl-L-glucosamine moiety is unknown, though the biosynthetic gene cluster have been proposed.

## dTDP-L-Rha biosynthesis, Glc-1P => dTDP-L-Rha (module M00793, complete in this genome)
(1) D-Glucose 1-phosphate => dTDP-glucose. dTTP + D-Glucose 1-phosphate <=> Diphosphate + dTDP-glucose (R02328, EC 2.7.7.24). Catalysed by glucose-1-phosphate thymidylyltransferase: Coch_2130.
(2) dTDP-glucose => dTDP-4-oxo-6-deoxy-D-glucose. dTDP-glucose <=> dTDP-4-oxo-6-deoxy-D-glucose + H2O (R06513, EC 4.2.1.46). Catalysed by dTDP-glucose 4,6-dehydratase: Coch_0216.
(3) dTDP-4-oxo-6-deoxy-D-glucose <=> dTDP-4-dehydro-beta-L-rhamnose (R06514, EC 5.1.3.13). Catalysed by dTDP-4-dehydrorhamnose 3,5-epimerase: Coch_1244.
(4) dTDP-4-dehydro-beta-L-rhamnose => dTDP-L-rhamnose. dTDP-L-rhamnose + NADP+ <=> dTDP-4-dehydro-beta-L-rhamnose + NADPH + H+ (R02777, EC 1.1.1.133). Catalysed by dTDP-4-dehydrorhamnose reductase: Coch_1207.

## Further reactions
  D-Glucose 1-phosphate <=> D-Glucose 6-phosphate (R08639, EC 5.4.2.2). Catalysed by phosphoglucomutase: Coch_2060.

## Modules complete in this genome
  dTDP-L-Rha biosynthesis, Glc-1P => dTDP-L-Rha (M00793)
